CoA synthesis in Ralstonia insidiosa FC1138
Subsystem of AGORA2 Ralstonia insidiosa FC1138, a genome-scale metabolic model of Ralstonia insidiosa FC1138, version 2.01. It holds 10 reactions and 14 genes.

- apoprotein + CoA => acyl carrier protein + H+ + adenosine 3,5-bismonophosphate(4-) in the cytosol. acyl-carrier protein synthase (EC 2.7.8.7), encoded by ACS15_RS11025.
- 3-methyl-2-oxobutanoate + H2O + 5,10-Methylenetetrahydrofolate => 2-Dehydropantoate + 5,6,7,8-Tetrahydrofolate in the cytosol. 3-methyl-2-oxobutanoate hydroxymethyltransferase (EC 2.1.2.11), encoded by ACS15_RS20275 or ACS15_RS13675.
- 2-Dehydropantoate + H+ + NADPH <=> NADP+ + (R)-Pantoate in the cytosol. 2 dehydropantoate 2 reductase (EC 1.1.1.169), encoded by ACS15_RS05215 or (ACS15_RS17445 or ACS15_RS06705 or ACS15_RS24900 or ACS15_RS00395 or ACS15_RS04725).
- beta-alanine + ATP + (R)-Pantoate => AMP + H+ + (R)-Pantothenate + Diphosphate in the cytosol. pantothenate synthase (EC 6.3.2.1), encoded by ACS15_RS12470.
- ATP + (R)-Pantothenate => D-4-Phosphopantothenate + ADP + H+ in the cytosol. Pantothenate Kinase (EC 2.7.1.33), encoded by ACS15_RS01140.
- D-4-Phosphopantothenate + ATP + L-cysteine => N-((R)-4-Phosphopantothenoyl)-L-cysteine + AMP + H+ + Diphosphate in the cytosol. Phosphopantothenate-Cysteine Ligase (EC 6.3.2.-, 6.3.2.5), encoded by ACS15_RS13060.
- N-((R)-4-Phosphopantothenoyl)-L-cysteine + H+ => CO2 + Pantetheine 4-phosphate in the cytosol. Phosphopantothenoylcysteine Decarboxylase (EC 4.1.1.36), encoded by ACS15_RS13060 and ACS15_RS13060.
- ATP + H+ + Pantetheine 4-phosphate => Dephospho-CoA + Diphosphate in the cytosol. Phosphopantetheine Adenylyltransferase (Ec 2.7.7.3), encoded by ACS15_RS01705.
- ATP + Dephospho-CoA => ADP + CoA + H+ in the cytosol. Dephospho Coenzyme A Kinase (EC 2.7.1.24), encoded by ACS15_RS14860.
- D-4-Phosphopantothenate + CTP + L-cysteine => N-((R)-4-Phosphopantothenoyl)-L-cysteine + CMP + H+ + Diphosphate in the cytosol. (R)-4-Phosphopantothenate:L-Cysteine Ligase Ec:6.3.2.5, encoded by ACS15_RS13060.